# Diabetic cardiomyopathy - Ornithorhynchus anatinus (platypus)
KEGG pathway oaa05415
Organism: Ornithorhynchus anatinus (platypus) (Eukaryotes > Animals > Mammals > Monotremata)
The steps and any description are KEGG's general ones. This genome's genes are matched to them by orthology.
Class: Human Diseases > Cardiovascular disease

Interactions and regulation (reference wiring, genes placed by orthology)
UDP-N-acetyl-alpha-D-glucosamine activates CAMK2D group (CAMK2D, CAMK2A, CAMK2G, CAMK2B), TNNI3 and PLN.
UDP-N-acetyl-alpha-D-glucosamine inhibits SP1.
CAMK2D group activates RYR2.
SP1 indirectly activates ATP2A2/ATP2A3/ATP2A1.
PRKCB indirectly activates NFKB1/RELA/100081469 [NFKB1].
NFKB1/RELA/100081469 [NFKB1] induces expression of MMP2/103166153 [MMP2], COL5A1 group (COL5A1, COL27A1, COL24A1, COL1A1, COL3A1, COL2A1, COL1A2) and TGFB1/TGFB2/TGFB3.
NFKB1/RELA/100081469 [NFKB1] indirectly activates AGT and REN.
[Protein]-N(epsilon)-(carboxymethyl)lysine/[Protein]-N(epsilon)-(carboxyethyl)lysine/[Protein]-pyrraline indirectly activates NFKB1/RELA/100081469 [NFKB1].
[Protein]-N(epsilon)-(carboxymethyl)lysine/[Protein]-N(epsilon)-(carboxyethyl)lysine/[Protein]-pyrraline activates AGER.
AGER indirectly activates MAPK13 group (MAPK13, MAPK11, MAPK14, MAPK12), the complex of CYBB + 100084242 [CYBA] + NCF1 + NCF2 + RAC1/RAC2 + NCF4/100090637 [NCF4], NFKB1/RELA/100081469 [NFKB1] and MAPK9/MAPK8/MAPK10.
REN activates Angiotensin I.
Hydrogen peroxide/Superoxide indirectly activates NFKB1/RELA/100081469 [NFKB1].
AGTR1 indirectly activates the complex of CYBB + 100084242 [CYBA] + NCF1 + NCF2 + RAC1/RAC2 + NCF4/100090637 [NCF4].
Fatty acid activates PPARA.
PPARA induces expression of CPT1B, PDK4/PDK2/PDK3 and CD36.
INS activates INSR.
INSR activates IRS1/100073710 [IRS1] by phosphorylation.
IRS1/100073710 [IRS1] has lost its interaction with PIK3CA group (PIK3CA, PIK3CD, PIK3CG, PIK3CB, PIK3R2, PIK3R3, PIK3R5, PIK3R1, 100084726 [PIK3R1_2_3]).
PIK3CA group has lost its interaction with Phosphatidylinositol-3,4,5-trisphosphate.
Phosphatidylinositol-3,4,5-trisphosphate activates AKT1/AKT3/AKT2.
AKT1/AKT3/AKT2 indirectly activates MTOR.
AKT1/AKT3/AKT2 activates TBC1D4 by phosphorylation.
AKT1/AKT3/AKT2 has lost its interaction with GSK3B.
GSK3B inhibits GYS1/GYS2 by phosphorylation.
GYS1/GYS2 activates Starch.
PTEN inhibits Phosphatidylinositol-3,4,5-trisphosphate by dephosphorylation.
N-Acylsphingosine activates PRKCA group (PRKCA, PRKCH, PRKCQ, PRKCD, 100085789 [PRKCD]), PTPA, PPP1CC/PPP1CB/PPP1CA, CTSD and PRKCZ.
PRKCA group inhibits IRS1/100073710 [IRS1] by phosphorylation.
PDK4/PDK2/PDK3 inhibits PDHA1/PDHB.
Hydrogen peroxide activates VDAC1 group (VDAC1, VDAC2, VDAC3, SLC25A5, SLC25A4, SLC25A31, PPIF).
Hydrogen peroxide/Superoxide indirectly activates PRKCA/PRKCB/PRKCG.
PRKCA/PRKCB/PRKCG indirectly inhibits NOS3.
NOS3 activates Nitric oxide.
UDP-N-acetyl-alpha-D-glucosamine inhibits NOS3.
PARP1 inhibits GAPDH/100093508 [GAPDH].
TGFB1/TGFB2/TGFB3 activates TGFBR1/TGFBR2.
TGFBR1/TGFBR2 activates SMAD2/SMAD3.
SMAD2/SMAD3 induces expression of TGFB1/TGFB2/TGFB3, COL5A1 group and MMP2/103166153 [MMP2].
ACE activates Angiotensin II.
Angiotensin II activates AGTR1.
AGTR1 indirectly activates PLCB1 group (PLCB1, PLCB3, PLCB4, PLCB2).
D-Glucose indirectly activates PRKCB.
PRKCB indirectly activates TGFB1/TGFB2/TGFB3, COL5A1 group and MMP2/103166153 [MMP2].
Diacylglycerol activates PLCB1 group and PRKCB.
D-Glucose indirectly inhibits G6PD.
G6PD has lost its interaction with NADPH.
GSR has lost its interaction with Glutathione.

Genes
G6PD (100073461): glucose-6-phosphate 1-dehydrogenase-like [K00036; EC 1.1.1.49, 1.1.1.363]
GAPDH (100076533): glyceraldehyde-3-phosphate dehydrogenase-like [K00134; EC 1.2.1.12]
100093508: glyceraldehyde 3-phosphate dehydrogenase [K00134; EC 1.2.1.12]
PDHA1 (100083539): pyruvate dehydrogenase E1 component subunit alpha [K00161; EC 1.2.4.1]
PDHB (100090171): pyruvate dehydrogenase E1 component subunit beta [K00162; EC 1.2.4.1]
SDHA (100083131): succinate dehydrogenase [ubiquinone] flavoprotein subunit [K00234; EC 1.3.5.1]
SDHB (100074487): succinate dehydrogenase [ubiquinone] iron-sulfur subunit [K00235; EC 1.3.5.1]
SDHC (100089418): succinate dehydrogenase cytochrome b560 subunit [K00236]
SDHD (114815211): succinate dehydrogenase [ubiquinone] cytochrome b small subunit, mitochondrial isoform X1 [K00237]
GSR (100089169): glutathione reductase [K00383; EC 1.8.1.7]
100074926: cytochrome b-c1 complex subunit Rieske [K00411; EC 7.1.1.8]
CYTB (808703): cytochrome b [K00412]
100091556: cytochrome c1 [K00413]
107546954: ubiquinol-cytochrome c reductase cytochrome c1 subunit [K00413]
UQCRC1 (100074417): ubiquinol-cytochrome c reductase core protein I [K00414]
100077249: cytochrome b-c1 complex subunit 2 [K00415]
114818207: ubiquinol-cytochrome c reductase subunit 6 [K00416]
100073821: cytochrome b-c1 complex subunit 7-like [K00417]
100080559: cytochrome b-c1 complex subunit 8-like [K00418]
100088975: cytochrome b-c1 complex subunit 9-like [K00419]
UQCR11 (100082774): ubiquinol-cytochrome c reductase, complex III subunit XI [K00420]
GYS1 (100074446): glycogen synthase 1 (muscle) [K00693; EC 2.4.1.11]
GYS2 (107547250): glycogen [starch] synthase, liver [K00693; EC 2.4.1.11]
GFPT1 (100073443): glutamine--fructose-6-phosphate aminotransferase [isomerizing] 1 isoform X1 [K00820; EC 2.6.1.16]
GFPT2 (100073861): glutamine-fructose-6-phosphate transaminase 2 [K00820; EC 2.6.1.16]
PDK4 (100088087): pyruvate dehydrogenase kinase, isozyme 4 [K00898; EC 2.7.11.2]
PDK2 (100090199): pyruvate dehydrogenase kinase, isozyme 2 [K00898; EC 2.7.11.2]
PDK3 (103170840): pyruvate dehydrogenase kinase, isozyme 3 isoform X1 [K00898; EC 2.7.11.2]
PIK3CA (100073788): phosphatidylinositol-4 [K00922; EC 2.7.1.153]
PIK3CD (100074273): phosphatidylinositol 4,5-bisphosphate 3-kinase catalytic subunit delta isoform isoform X1 [K00922; EC 2.7.1.153]
PIK3CG (100078046): phosphatidylinositol-4 [K00922; EC 2.7.1.153]
PIK3CB (100086270): phosphatidylinositol-4,5-bisphosphate 3-kinase, catalytic subunit beta [K00922; EC 2.7.1.153]
PTEN (100074365): phosphatidylinositol-3 [K01110; EC 3.1.3.16, 3.1.3.48, 3.1.3.67]
ACE (114815136): angiotensin-converting enzyme [K01283; EC 3.4.15.1]
CTSD (100090301): cathepsin D-like [K01379; EC 3.4.23.5]
REN (100092330): renin-like [K01380; EC 3.4.23.15]
MMP2 (100077120): matrix metallopeptidase 2 (gelatinase A, 72kDa gelatinase, 72kDa type IV collagenase) [K01398; EC 3.4.24.24]
103166153: epididymal sperm-binding protein 1-like [K01398; EC 3.4.24.24]
ATP8 (808702): ATP synthase F0 subunit 8 [K02125]
ATP6 (808705): ATP synthase F0 subunit 6 [K02126]
ATP5PB (100076804): ATP synthase subunit b [K02127]
ATP5MC3 (100084526): ATP synthase lipid-binding protein [K02128]
ATP5MC2 (100090032): ATP synthase F(0) complex subunit C2, mitochondrial [K02128]
ATP5MC1 (114814979): ATP synthase F(0) complex subunit C1, mitochondrial [K02128]
100093064: ATP synthase-coupling factor 6 [K02131]
ATP5PF (114817674): ATP synthase-coupling factor 6, mitochondrial [K02131]
ATP5F1A (100075472): ATP synthase subunit alpha [K02132]
ATP5F1B (100087676): ATP synthase subunit beta, mitochondrial [K02133; EC 7.1.2.2]
ATP5F1D (100090214): ATP synthase subunit delta [K02134]
ATP5F1E (100074047): ATP synthase subunit epsilon [K02135]
ATP5F1C (100680772): ATP synthase subunit gamma [K02136]
ATP5PO (100083165): ATP synthase subunit O [K02137]
ATP5PD (100085769): ATP synthase subunit d [K02138]
COX1 (808704): cytochrome c oxidase subunit I [K02256; EC 7.1.1.9]
COX2 (808709): cytochrome c oxidase subunit II [K02261]
COX3 (808707): cytochrome c oxidase subunit III [K02262]
100076685: cytochrome c oxidase subunit 4 isoform 1 [K02263]
114806037: cytochrome c oxidase subunit 4 [K02263]
100081055: cytochrome c oxidase subunit 5A [K02264]
100091270: cytochrome c oxidase subunit 5B [K02265]
100079440: cytochrome c oxidase subunit 6A1 [K02266]
114809040: cytochrome c oxidase subunit 6a [K02266]
114809154: cytochrome c oxidase subunit 6a [K02266]
100089037: uncharacterized LOC100089037 [K02267]
100074669: cytochrome c oxidase subunit 6C-like [K02268]
100076020: cytochrome c oxidase subunit 7A2 [K02270]
100091416: cytochrome c oxidase subunit 7A-related protein [K02270]
COX7A2L (100091985): cytochrome c oxidase subunit 7A-related protein [K02270]
114811991: cytochrome c oxidase subunit 7a [K02270]
100073487: cytochrome c oxidase subunit 7B [K02271]
100077093: cytochrome c oxidase subunit 7C [K02272]
100085791: cytochrome c oxidase subunit 7c [K02272]
100081469: nuclear factor NF-kappa-B p105 subunit-like [K02580]
NFKB1 (100083819): nuclear factor NF-kappa-B p105 subunit-like [K02580]
PIK3R2 (100080187): phosphoinositide-3-kinase, regulatory subunit 2 (beta) [K02649]
PIK3R3 (100082075): phosphatidylinositol 3-kinase regulatory subunit gamma-like [K02649]
PIK3R5 (100084050): phosphoinositide 3-kinase regulatory subunit 5-like [K02649]
100084726: phosphatidylinositol 3-kinase regulatory subunit alpha-like [K02649]
PIK3R1 (103167126): phosphatidylinositol 3-kinase regulatory subunit alpha [K02649]
PRKCA (100079107): protein kinase C alpha type-like [K02677; EC 2.7.11.13]
GSK3B (100092089): glycogen synthase kinase-3 beta-like [K03083; EC 2.7.11.26]
ND1 (808708): NADH dehydrogenase subunit 1 [K03878; EC 7.1.1.2]
ND2 (808700): NADH dehydrogenase subunit 2 [K03879; EC 7.1.1.2]
ND3 (808710): NADH dehydrogenase subunit 3 [K03880; EC 7.1.1.2]
ND4 (808699): NADH dehydrogenase subunit 4 [K03881; EC 7.1.1.2]
ND4L (808698): NADH dehydrogenase subunit 4L [K03882; EC 7.1.1.2]
ND5 (808701): NADH dehydrogenase subunit 5 [K03883; EC 7.1.1.2]
ND6 (808706): NADH dehydrogenase subunit 6 [K03884; EC 7.1.1.2]
NDUFS1 (100085312): NADH-ubiquinone oxidoreductase 75 kDa subunit [K03934; EC 7.1.1.2]
NDUFS2 (114807989): NADH dehydrogenase [ubiquinone] iron-sulfur protein 2, mitochondrial [K03935; EC 7.1.1.2]
NDUFS3 (100082649): NADH dehydrogenase [ubiquinone] iron-sulfur protein 3 [K03936; EC 7.1.1.2]
NDUFS4 (100075551): NADH dehydrogenase [ubiquinone] iron-sulfur protein 4 [K03937]
NDUFS5 (100076967): NADH dehydrogenase [ubiquinone] iron-sulfur protein 5-like [K03938]
NDUFS6 (100081627): NADH dehydrogenase [ubiquinone] iron-sulfur protein 6 [K03939]
NDUFS7 (100076603): NADH dehydrogenase [ubiquinone] iron-sulfur protein 7 [K03940; EC 7.1.1.2]
NDUFS8 (114809999): NADH dehydrogenase [ubiquinone] iron-sulfur protein 8, mitochondrial [K03941; EC 7.1.1.2]
NDUFV1 (100092852): NADH dehydrogenase [ubiquinone] flavoprotein 1 [K03942; EC 7.1.1.2]
NDUFV2 (100076572): NADH dehydrogenase [ubiquinone] flavoprotein 2 [K03943; EC 7.1.1.2]
NDUFV3 (100080859): NADH dehydrogenase [ubiquinone] flavoprotein 3, mitochondrial isoform X2 [K03944]
NDUFA1 (100078945): NADH dehydrogenase [ubiquinone] 1 alpha subcomplex subunit 1-like [K03945]
NDUFA2 (100088525): NADH dehydrogenase [ubiquinone] 1 alpha subcomplex subunit 2-like [K03946]
NDUFA3 (103169972): NADH dehydrogenase [ubiquinone] 1 alpha subcomplex subunit 3 [K03947]
100088920: NADH dehydrogenase [ubiquinone] 1 alpha subcomplex subunit 4-like 2-like [K03948]
COXFA4 (100089801): NADH dehydrogenase [ubiquinone] 1 alpha subcomplex subunit 4-like [K03948]
COXFA4L2 (114814719): NADH dehydrogenase [ubiquinone] 1 alpha subcomplex subunit 4-like 2 [K03948]
NDUFA5 (100076349): NADH dehydrogenase [ubiquinone] 1 alpha subcomplex subunit 5-like [K03949]
NDUFA6 (100086818): NADH dehydrogenase [ubiquinone] 1 alpha subcomplex subunit 6-like [K03950]
NDUFA7 (103171189): NADH dehydrogenase [ubiquinone] 1 alpha subcomplex subunit 7 [K03951]
NDUFA8 (100081651): NADH dehydrogenase [ubiquinone] 1 alpha subcomplex subunit 8-like [K03952]
NDUFA9 (100085363): NADH dehydrogenase [ubiquinone] 1 alpha subcomplex subunit 9 [K03953]
NDUFA10 (100080496): NADH dehydrogenase [ubiquinone] 1 alpha subcomplex subunit 10 [K03954]
NDUFAB1 (100073665): acyl carrier protein [K03955]
NDUFA11 (100082311): NADH dehydrogenase [ubiquinone] 1 alpha subcomplex subunit 11-like [K03956]
NDUFB1 (103167180): NADH dehydrogenase [ubiquinone] 1 beta subcomplex subunit 1 [K03957]
NDUFB2 (100086429): NADH dehydrogenase [ubiquinone] 1 beta subcomplex subunit 2 [K03958]
NDUFB3 (100089265): NADH dehydrogenase [ubiquinone] 1 beta subcomplex subunit 3-like [K03959]
NDUFB4 (100089450): NADH dehydrogenase [ubiquinone] 1 beta subcomplex subunit 4-like [K03960]
NDUFB5 (100083885): NADH dehydrogenase [ubiquinone] 1 beta subcomplex subunit 5 [K03961]
NDUFB6 (100680990): NADH dehydrogenase [ubiquinone] 1 beta subcomplex subunit 6-like [K03962]
NDUFB7 (114813135): NADH dehydrogenase [ubiquinone] 1 beta subcomplex subunit 7 [K03963]
NDUFB8 (100084515): NADH dehydrogenase [ubiquinone] 1 beta subcomplex subunit 8 [K03964]
NDUFB9 (100080588): NADH dehydrogenase [ubiquinone] 1 beta subcomplex subunit 9-like [K03965]
NDUFB10 (100081152): NADH dehydrogenase [ubiquinone] 1 beta subcomplex subunit 10-like [K03966]
NDUFC1 (100092030): NADH dehydrogenase [ubiquinone] 1 subunit C1 [K03967]
114805804: NADH dehydrogenase (ubiquinone) 1 subunit C2 [K03968]
AGTR1 (100077014): type-1 angiotensin II receptor-like [K04166]
TGFBR2 (100076965): transforming growth factor, beta receptor II (70/80kDa) [K04388; EC 2.7.11.30]
RAC1 (100076220): ras-related C3 botulinum toxin substrate 1-like [K04392]
MAPK9 (100073424): mitogen-activated protein kinase 9 [K04440; EC 2.7.11.24]
MAPK8 (100076033): mitogen-activated protein kinase 8 [K04440; EC 2.7.11.24]
MAPK10 (100082590): uncharacterized LOC100082590 [K04440; EC 2.7.11.24]
MAPK13 (100078507): mitogen-activated protein kinase 13-like [K04441; EC 2.7.11.24]
MAPK11 (100091330): mitogen-activated protein kinase 11-like [K04441; EC 2.7.11.24]
MAPK14 (100092264): mitogen-activated protein kinase 14 isoform X1 [K04441; EC 2.7.11.24]
MAPK12 (100093026): mitogen-activated protein kinase 12-like [K04441; EC 2.7.11.24]
AKT1 (100081473): RAC-alpha serine/threonine-protein kinase-like [K04456; EC 2.7.11.1]
AKT3 (100083320): RAC-gamma serine/threonine-protein kinase-like [K04456; EC 2.7.11.1]
AKT2 (100090267): RAC-beta serine/threonine-protein kinase isoform X2 [K04456; EC 2.7.11.1]
SMAD2 (100073364): SMAD family member 2 [K04500]
CAMK2D (100074083): calcium/calmodulin-dependent protein kinase type II subunit delta isoform X1 [K04515; EC 2.7.11.17]
CAMK2A (100079279): calcium/calmodulin-dependent protein kinase type II subunit alpha-like [K04515; EC 2.7.11.17]
CAMK2G (100089453): calcium/calmodulin-dependent protein kinase type II subunit gamma-like [K04515; EC 2.7.11.17]
CAMK2B (100089905): calcium/calmodulin-dependent protein kinase type II subunit beta isoform X1 [K04515; EC 2.7.11.17]
INS (114810063): insulin [K04526]
INSR (100079104): insulin receptor [K04527; EC 2.7.10.1]
TGFBR1 (100092358): TGF-beta receptor type-1-like [K04674; EC 2.7.11.30]
SP1 (114814764): transcription factor Sp1 [K04684]
RELA (100074633): transcription factor p65-like [K04735]
RYR2 (100084273): ryanodine receptor 2-like [K04962]
PLN (100093363): cardiac phospholamban-like [K05852]
ATP2A2 (100073740): ATPase, Ca++ transporting, cardiac muscle, slow twitch 2 [K05853; EC 7.2.2.10]
ATP2A3 (100086258): LOW QUALITY PROTEIN: sarcoplasmic/endoplasmic reticulum calcium ATPase 3 [K05853; EC 7.2.2.10]
ATP2A1 (100092580): sarcoplasmic/endoplasmic reticulum calcium ATPase 1 isoform X1 [K05853; EC 7.2.2.10]
PLCB1 (100078508): 1-phosphatidylinositol-4 [K05858; EC 3.1.4.11]
PLCB3 (100081349): 1-phosphatidylinositol 4,5-bisphosphate phosphodiesterase beta-3 [K05858; EC 3.1.4.11]
PLCB4 (100084272): 1-phosphatidylinositol 4,5-bisphosphate phosphodiesterase beta-4 isoform X1 [K05858; EC 3.1.4.11]
PLCB2 (100086536): 1-phosphatidylinositol 4,5-bisphosphate phosphodiesterase beta-2 [K05858; EC 3.1.4.11]
VDAC1 (100079428): voltage-dependent anion-selective channel protein 1-like [K05862]
SLC25A5 (100080434): ADP/ATP translocase 2-like [K05863]
SLC25A4 (100087351): ADP/ATP translocase 1 [K05863]
SLC25A31 (114812883): ADP/ATP translocase 4 [K05863]
PRKCH (100079662): protein kinase C eta type-like [K06068; EC 2.7.11.13]
PRKCQ (100085025): protein kinase C, theta [K06068; EC 2.7.11.13]
100085789: uncharacterized LOC100085789 [K06068; EC 2.7.11.13]
PRKCD (100088214): protein kinase C delta type isoform X3 [K06068; EC 2.7.11.13]
COL5A1 (100074710): collagen, type V, alpha 1 [K06236]
COL27A1 (100078516): collagen alpha-1(XXVII) chain-like [K06236]
COL24A1 (100078909): collagen, type XXIV, alpha 1 [K06236]
COL1A1 (100079519): collagen alpha-1(I) chain [K06236]
COL3A1 (100080810): collagen, type III, alpha 1 [K06236, K19720]
COL2A1 (100091569): collagen alpha-1(II) chain-like [K06236]
COL1A2 (100681278): collagen alpha-2(I) chain-like [K06236]
CD36 (100073807): CD36 molecule (thrombospondin receptor) [K06259]
PPP1CC (100074395): serine/threonine-protein phosphatase PP1-gamma catalytic subunit-like [K06269; EC 3.1.3.16]
PPP1CB (100078635): serine/threonine-protein phosphatase PP1-beta catalytic subunit-like [K06269; EC 3.1.3.16]
PPP1CA (100092226): serine/threonine-protein phosphatase PP1-alpha catalytic subunit isoform X1 [K06269; EC 3.1.3.16]
SLC2A4 (100091317): solute carrier family 2, facilitated glucose transporter member 4 [K07191]
MTOR (100079751): mechanistic target of rapamycin (serine/threonine kinase) [K07203; EC 2.7.11.1]
PPARA (100076848): peroxisome proliferator-activated receptor alpha-like [K07294]
SLC2A1 (100074548): solute carrier family 2, facilitated glucose transporter member 1 isoform X1 [K07299]
RAC2 (100092844): ras-related C3 botulinum toxin substrate 2-like [K07860]
100084242: cytochrome b-245 light chain-like [K08009]
NCF2 (100085817): neutrophil cytosol factor 2-like [K08010]
NCF1 (100088825): neutrophil cytosol factor 1-like [K08011]
NCF4 (100086183): neutrophil cytosol factor 4-like [K08012]
100090637: neutrophil cytosol factor 4-like [K08012]
100077549: carnitine O-palmitoyltransferase 2, mitochondrial-like isoform X1 [K08766; EC 2.3.1.21]
CPT2 (100083175): carnitine O-palmitoyltransferase 2 [K08766; EC 2.3.1.21]
100083621: carnitine O-palmitoyltransferase 2, mitochondrial-like isoform X1 [K08766; EC 2.3.1.21]
100093378: carnitine O-palmitoyltransferase 2 [K08766; EC 2.3.1.21]
PPIF (100073904): peptidyl-prolyl cis-trans isomerase F [K09565; EC 5.2.1.8]
AGT (100092976): angiotensinogen-like [K09821]
NDUFB11 (114812795): NADH dehydrogenase [ubiquinone] 1 beta subcomplex subunit 11, mitochondrial [K11351]
NDUFA12 (100073802): NADH dehydrogenase [ubiquinone] 1 alpha subcomplex subunit 12-like [K11352]
100681932: NADH dehydrogenase [ubiquinone] 1 alpha subcomplex subunit 13-like [K11353]
NDUFA13 (100682250): NADH dehydrogenase [ubiquinone] 1 alpha subcomplex subunit 13 [K11353]
TNNI3 (100077614): troponin I, cardiac muscle isoform X1 [K12044]
NOS3 (100091599): nitric oxide synthase 3 (endothelial cell) [K13242; EC 1.14.13.39]
TGFB1 (114812005): transforming growth factor beta-1 proprotein [K13375]
TGFB2 (100080176): transforming growth factor beta-2-like [K13376]
TGFB3 (100074840): transforming growth factor beta-3-like [K13377]
VDAC2 (100075011): voltage-dependent anion-selective channel protein 2-like [K15040]
VDAC3 (100076584): voltage-dependent anion-selective channel protein 3-like [K15041]
100073710: insulin receptor substrate 1-like [K16172]
IRS1 (103170729): insulin receptor substrate 1 [K16172]
PTPA (100077508): serine/threonine-protein phosphatase 2A activator [K17605]
TBC1D4 (100077864): TBC1 domain family member 4 isoform X1 [K17902]
PRKCZ (100089779): protein kinase C zeta type-like [K18952; EC 2.7.11.13]
CPT1B (100073995): carnitine O-palmitoyltransferase 1 [K19523; EC 2.3.1.21]
PRKCB (100074181): protein kinase C beta type isoform X1 [K19662; EC 2.7.11.13]
PRKCG (100085442): protein kinase C gamma type [K19663; EC 2.7.11.13]
AGER (100090019): advanced glycosylation end product-specific receptor [K19722]
CYBB (100082988): cytochrome b-245 heavy chain-like [K21421; EC 1.-.-.-]
MPC1 (100074647): mitochondrial pyruvate carrier 1 [K22138]
MPC1L (114805458): mitochondrial pyruvate carrier 1 [K22138]
MPC2 (100083231): mitochondrial pyruvate carrier 2 [K22139]
SMAD3 (100085963): mothers against decapentaplegic homolog 3 isoform X1 [K23605]
PARP1 (100082297): poly [ADP-ribose] polymerase 1-like [K24070; EC 2.4.2.30]
